3-deoxy-D-manno-octulosonate biosynthesis in Spiribacter curvatus

Class: Carbohydrate biosynthesis. Proteins placed by automatic annotation (unreviewed entries).

Sub-pathway: 3-deoxy-D-manno-octulosonate from D-ribulose 5-phosphate
Step 2 of 3: 3-deoxy-8-phosphooctulonate synthase (EC 2.5.1.55). Genes: kdsA (SPICUR_04915, U5T3D9)
  D-arabinose 5-phosphate + phosphoenolpyruvate + H2O = 3-deoxy-alpha-D-manno-2-octulosonate-8-phosphate + phosphate [RHEA:14053]
